Organism: Pseudonocardia bannensis. Proteins placed by automatic annotation (unreviewed entries).

Sub-pathway: 5-aminolevulinate from L-glutamyl-tRNA(Glu)
Step 1 of 2: glutamyl-tRNA reductase (EC 1.2.1.70). Genes: hemA (HF519_17995, A0A848DLW6)
  (S)-4-amino-5-oxopentanoate + tRNA(Glu) + NADP(+) = L-glutamyl-tRNA(Glu) + NADPH + H(+) [RHEA:12344]
Step 2 of 2: glutamate-1-semialdehyde 2,1-aminomutase (EC 5.4.3.8). Genes: hemL (HF519_17960, A0A848DLP0)
  (S)-4-amino-5-oxopentanoate = 5-aminolevulinate [RHEA:14265]

Sub-pathway: coproporphyrinogen-III from 5-aminolevulinate
Step 1 of 4: porphobilinogen synthase (EC 4.2.1.24). Genes: hemB (HF519_17980, A0A848DL58)
  2 5-aminolevulinate = porphobilinogen + 2 H2O + H(+) [RHEA:24064]
Step 4 of 4: uroporphyrinogen decarboxylase (EC 4.1.1.37). Genes: hemE (HF519_19015, A0A848DM70)
  uroporphyrinogen III + 4 H(+) = coproporphyrinogen III + 4 CO2 [RHEA:19865]

Pathway: protoporphyrin-IX biosynthesis (porphyrin-containing compound metabolism) in Pseudonocardia bannensis.
